Propanoate metabolism - Phyllopteryx taeniolatus (common seadragon)
KEGG pathway ptao00640
Organism: Phyllopteryx taeniolatus (common seadragon) (Eukaryotes > Animals > Fishes > other Teleostei)
Genes are placed on KEGG's reference pathway by orthology. The organism may not use every step.
Class: Metabolism > Carbohydrate metabolism

Propanoyl-CoA metabolism, propanoyl-CoA => succinyl-CoA (module M00741, complete in this genome):
1. Propanoyl-CoA => (S)-Methylmalonyl-CoA. ATP + Propanoyl-CoA + HCO3- <=> ADP + Orthophosphate + (S)-Methylmalonyl-CoA (R01859, EC 6.4.1.3). Catalysed by propionyl-CoA carboxylase alpha subunit: pcca (133486227); propionyl-CoA carboxylase beta subunit: pccb (133487941).
2. (S)-Methylmalonyl-CoA <=> (R)-Methylmalonyl-CoA. (R)-Methylmalonyl-CoA <=> (S)-Methylmalonyl-CoA (R02765, EC 5.1.99.1). Catalysed by methylmalonyl-CoA/ethylmalonyl-CoA epimerase: mcee (133474501).
3. (R)-Methylmalonyl-CoA <=> Succinyl-CoA (R00833, EC 5.4.99.2). Catalysed by methylmalonyl-CoA mutase: mmut (133468608).

Malonate semialdehyde pathway, propanoyl-CoA => acetyl-CoA (module M00013, partly present):
1. Propanoyl-CoA <=> Propenoyl-CoA. Electron-transferring flavoprotein + Propanoyl-CoA <=> Reduced electron-transferring flavoprotein + Propenoyl-CoA (R04432, EC 1.3.8.1). Catalysed by butyryl-CoA dehydrogenase: acads (133465008). Alternatively: Propanoyl-CoA + Oxygen <=> Propenoyl-CoA + Hydrogen peroxide (R12356, EC 1.3.3.6). Catalysed by acyl-CoA oxidase: acox3 (133472993), acox1 (133477516).
2. Propenoyl-CoA <=> 3-Hydroxypropionyl-CoA. 3-Hydroxypropionyl-CoA <=> Propenoyl-CoA + H2O (R03045, EC 4.2.1.17). Catalysed by enoyl-CoA hydratase: echs1 (133485417); enoyl-CoA hydratase / 3-hydroxyacyl-CoA dehydrogenase / 3,2-trans-enoyl-CoA isomerase: ehhadh (133486644); enoyl-CoA hydratase / long-chain 3-hydroxyacyl-CoA dehydrogenase: hadhaa (133468555), hadhab (133487742).
3. 3-Hydroxypropionyl-CoA => 3-Hydroxypropanoate. 3-Hydroxypropanoate + CoA <=> 3-Hydroxypropionyl-CoA + H2O (R03158, EC 3.1.2.4). Catalysed by 3-hydroxyisobutyryl-CoA hydrolase: hibch (133486840).
4. 3-Hydroxypropanoate <=> 3-Oxopropanoate. Reaction R01608. No gene is listed for this step.
5. 3-Oxopropanoate => Acetyl-CoA. 3-Oxopropanoate + CoA + NAD+ <=> Acetyl-CoA + CO2 + NADH + H+ (R00705, EC 1.2.1.18, 1.2.1.27). Catalysed by malonate-semialdehyde dehydrogenase (acetylating) / methylmalonate-semialdehyde dehydrogenase: 133467937, aldh6a1 (133487369). Alternatively: 3-Oxopropanoate + CoA + NADP+ <=> Acetyl-CoA + CO2 + NADPH + H+ (R00706, EC 1.2.1.18). Catalysed by malonate-semialdehyde dehydrogenase (acetylating) / methylmalonate-semialdehyde dehydrogenase: 133467937, aldh6a1.

Further reactions:
- Propanoyl-CoA <=> Propionyladenylate. Propionyladenylate + CoA <=> AMP + Propanoyl-CoA (R00926, EC 6.2.1.1, 6.2.1.17). Catalysed by acetyl-CoA synthetase: acss1 (133467947), acss2 (133481949); propionyl-CoA synthetase: acss3 (133472027).
- Propionyladenylate <=> Propanoate. ATP + Propanoate <=> Diphosphate + Propionyladenylate (R01354, EC 6.2.1.1, 6.2.1.17). Catalysed by acetyl-CoA synthetase: acss1, acss2; propionyl-CoA synthetase: acss3.
- Thiamin diphosphate + 2-Oxobutanoate => 2-(alpha-Hydroxypropyl)thiamine diphosphate. 2-Oxobutanoate + Thiamin diphosphate <=> 2-(alpha-Hydroxypropyl)thiamine diphosphate + CO2 (R10996, EC 1.2.4.4). Catalysed by 2-oxoisovalerate dehydrogenase E1 component subunit alpha: bckdha (133482108); 2-oxoisovalerate dehydrogenase E1 component subunit beta: bckdhb (133479139).
- 2-(alpha-Hydroxypropyl)thiamine diphosphate + Enzyme N6-(lipoyl)lysine <=> Enzyme N6-(S-propyldihydrolipoyl)lysine + Thiamin diphosphate (R10997, EC 1.2.4.4). Catalysed by 2-oxoisovalerate dehydrogenase E1 component subunit alpha: bckdha; 2-oxoisovalerate dehydrogenase E1 component subunit beta: bckdhb.
- Enzyme N6-(S-propyldihydrolipoyl)lysine => Enzyme N6-(dihydrolipoyl)lysine + Propanoyl-CoA. Propanoyl-CoA + Enzyme N6-(dihydrolipoyl)lysine <=> CoA + Enzyme N6-(S-propyldihydrolipoyl)lysine (R10998, EC 2.3.1.168). Catalysed by 2-oxoisovalerate dehydrogenase E2 component (dihydrolipoyl transacylase): dbt (133480962).
- Enzyme N6-(dihydrolipoyl)lysine => Enzyme N6-(lipoyl)lysine. Enzyme N6-(dihydrolipoyl)lysine + NAD+ <=> Enzyme N6-(lipoyl)lysine + NADH + H+ (R07618, EC 1.8.1.4). Catalysed by dihydrolipoyl dehydrogenase: dldh (133477931).
- beta-Alanine <=> 3-Oxopropanoate. beta-Alanine + 2-Oxoglutarate <=> 3-Oxopropanoate + L-Glutamate (R00908, EC 2.6.1.19). Catalysed by 4-aminobutyrate aminotransferase / (S)-3-amino-2-methylpropionate transaminase: abat (133466562).
- Acetyl-CoA => Malonyl-CoA. ATP + Acetyl-CoA + HCO3- <=> ADP + Orthophosphate + Malonyl-CoA (R00742, EC 6.4.1.2). Catalysed by acetyl-CoA carboxylase / biotin carboxylase 2: acacb (133475403); acetyl-CoA carboxylase / biotin carboxylase 1: acaca (133466976).
- Malonyl-CoA => Acetyl-CoA. Malonyl-CoA <=> Acetyl-CoA + CO2 (R00233, EC 4.1.1.9). Catalysed by malonyl-CoA decarboxylase: mlycd (133478692).
- (S)-Methylmalonyl-CoA => Propanoyl-CoA. (S)-Methylmalonyl-CoA <=> Propanoyl-CoA + CO2 (R00923, EC 4.1.1.-). Catalysed by ethylmalonyl-CoA/methylmalonyl-CoA decarboxylase: echdc1 (133479150).
- (S)-Methylmalonate semialdehyde => Propanoyl-CoA. (S)-Methylmalonate semialdehyde + CoA + NAD+ <=> Propanoyl-CoA + CO2 + NADH + H+ (R00935, EC 1.2.1.27). Catalysed by malonate-semialdehyde dehydrogenase (acetylating) / methylmalonate-semialdehyde dehydrogenase: 133467937, aldh6a1.
- Succinate <=> Succinyl-CoA. GTP + Succinate + CoA <=> GDP + Orthophosphate + Succinyl-CoA (R00432, EC 6.2.1.4). Catalysed by succinyl-CoA synthetase alpha subunit: suclg1 (133477482); succinyl-CoA synthetase beta subunit: suclg2 (133483448), sucla2 (133486720).
- 2-Hydroxybutanoic acid <=> 2-Oxobutanoate. 2-Hydroxybutanoic acid + NAD+ <=> 2-Oxobutanoate + NADH + H+ (R01000, EC 1.1.1.27). Catalysed by L-lactate dehydrogenase: ldhba (133472061), ldha (133477789).

Modules complete in this genome:
- Propanoyl-CoA metabolism, propanoyl-CoA => succinyl-CoA (M00741)
